Tetrahydrobiopterin biosynthesis in Olpidium bornovanus

Class: Cofactor biosynthesis. Proteins placed by automatic annotation (unreviewed entries).

Other members. Genes: BJ554DRAFT_7329 (A0A8H8A1Y0)
